Organism: Halogeometricum borinquense DSM 11551. Proteins placed by automatic annotation (unreviewed entries).

Other members. Genes: Hbor_17030 (E4NM66)

Pathway: UDP-alpha-D-xylose biosynthesis (nucleotide-sugar biosynthesis) in Halogeometricum borinquense DSM 11551.
